# Folate biosynthesis - Streptococcus sanguinis
KEGG pathway ssa00790
Organism: Streptococcus sanguinis (Prokaryotes > Bacteria > Bacilli > Streptococcus)
Projected from a reference pathway through KEGG orthologs, so not all of it need apply to this organism.
Class: Metabolism > Metabolism of cofactors and vitamins

Tetrahydrofolate biosynthesis, GTP => THF (module M00126, partly present):
Step 1: GTP => Formamidopyrimidine nucleoside triphosphate. GTP + H2O <=> Formamidopyrimidine nucleoside triphosphate (R00428, EC 3.5.4.16). Catalysed by GTP cyclohydrolase IA: folE (SSA_0199).
Step 2: Formamidopyrimidine nucleoside triphosphate => 2,5-Diaminopyrimidine nucleoside triphosphate. Formamidopyrimidine nucleoside triphosphate + H2O <=> 2,5-Diaminopyrimidine nucleoside triphosphate + Formate (R05046, EC 3.5.4.16). Catalysed by GTP cyclohydrolase IA: folE.
Step 3: 2,5-Diaminopyrimidine nucleoside triphosphate <=> 2,5-Diamino-6-(5'-triphosphoryl-3',4'-trihydroxy-2'-oxopentyl)-amino-4-oxopyrimidine (R05048, EC 3.5.4.16). Catalysed by GTP cyclohydrolase IA: folE.
Step 4: 2,5-Diamino-6-(5'-triphosphoryl-3',4'-trihydroxy-2'-oxopentyl)-amino-4-oxopyrimidine => 7,8-Dihydroneopterin 3'-triphosphate. 7,8-Dihydroneopterin 3'-triphosphate + H2O <=> 2,5-Diamino-6-(5'-triphosphoryl-3',4'-trihydroxy-2'-oxopentyl)-amino-4-oxopyrimidine (R04639, EC 3.5.4.16). Catalysed by GTP cyclohydrolase IA: folE.
Step 5: 7,8-Dihydroneopterin 3'-triphosphate => Dihydroneopterin phosphate. 7,8-Dihydroneopterin 3'-triphosphate + H2O <=> Dihydroneopterin phosphate + Diphosphate (R04638, EC 3.6.1.67). Catalysed by dihydroneopterin triphosphate diphosphatase: SSA_0854.
Step 6: Dihydroneopterin phosphate => 7,8-Dihydroneopterin. Reaction R04621. No gene is listed for this step.
Step 7: 7,8-Dihydroneopterin => 6-(Hydroxymethyl)-7,8-dihydropterin. 7,8-Dihydroneopterin <=> Glycolaldehyde + 6-(Hydroxymethyl)-7,8-dihydropterin (R03504, EC 4.1.2.25). Catalysed by dihydroneopterin aldolase / 2-amino-4-hydroxy-6-hydroxymethyldihydropteridine diphosphokinase: folK (SSA_0200).
Step 8: 6-(Hydroxymethyl)-7,8-dihydropterin => 6-Hydroxymethyl-7,8-dihydropterin diphosphate. ATP + 6-(Hydroxymethyl)-7,8-dihydropterin <=> AMP + 6-Hydroxymethyl-7,8-dihydropterin diphosphate (R03503, EC 2.7.6.3). Catalysed by dihydroneopterin aldolase / 2-amino-4-hydroxy-6-hydroxymethyldihydropteridine diphosphokinase: folK.
Step 9: From the product of step 7: 6-(Hydroxymethyl)-7,8-dihydropterin => Dihydropteroate. 6-(Hydroxymethyl)-7,8-dihydropterin + 4-Aminobenzoate <=> Dihydropteroate + H2O (R03066, EC 2.5.1.15). Catalysed by dihydropteroate synthase: folP (SSA_0197).
Step 10: From the product of step 8: 6-Hydroxymethyl-7,8-dihydropterin diphosphate => Dihydropteroate. 6-Hydroxymethyl-7,8-dihydropterin diphosphate + 4-Aminobenzoate <=> Diphosphate + Dihydropteroate (R03067, EC 2.5.1.15). Catalysed by dihydropteroate synthase: folP.
Step 11: Dihydropteroate => Dihydrofolate. ATP + Dihydropteroate + L-Glutamate <=> ADP + Orthophosphate + Dihydrofolate (R02237, EC 6.3.2.12, 6.3.2.17). Catalysed by dihydrofolate synthase / folylpolyglutamate synthase: SSA_0198, SSA_2237.
Step 12: Dihydrofolate <=> Tetrahydrofolate. Tetrahydrofolate + NAD+ <=> Dihydrofolate + NADH + H+ (R00936, EC 1.5.1.3). Catalysed by dihydrofolate reductase: dfrA (SSA_1092). Alternatively: Tetrahydrofolate + NADP+ <=> Dihydrofolate + NADPH + H+ (R00939, EC 1.5.1.3). Catalysed by dihydrofolate reductase: dfrA.

Further reactions:
* Dihydrofolate <=> Folate. Dihydrofolate + NAD+ <=> Folate + NADH + H+ (R02235, EC 1.5.1.3). Catalysed by dihydrofolate reductase: dfrA.
* Folate => Tetrahydrofolate. Tetrahydrofolate + 2 NAD+ <=> Folate + 2 NADH + 2 H+ (R00937, EC 1.5.1.3). Catalysed by dihydrofolate reductase: dfrA.
* Tetrahydrofolate <=> THF-L-glutamate. ATP + Tetrahydrofolate + L-Glutamate <=> ADP + Orthophosphate + THF-L-glutamate (R00942, EC 6.3.2.17). Catalysed by dihydrofolate synthase / folylpolyglutamate synthase: SSA_0198, SSA_2237.
* Folate => Tetrahydrofolate. Tetrahydrofolate + 2 NADP+ <=> Folate + 2 NADPH + 2 H+ (R00940, EC 1.5.1.3). Catalysed by dihydrofolate reductase: dfrA.
* Dihydrofolate <=> Folate. Dihydrofolate + NADP+ <=> Folate + NADPH + H+ (R02236, EC 1.5.1.3). Catalysed by dihydrofolate reductase: dfrA.
* 7,8-Dihydrobiopterin => Tetrahydrobiopterin. Tetrahydrobiopterin + NADP+ <=> 7,8-Dihydrobiopterin + NADPH + H+ (R11765, EC 1.5.1.3). Catalysed by dihydrofolate reductase: dfrA.
* Chorismate => 4-Amino-4-deoxychorismate. Chorismate + L-Glutamine <=> 4-Amino-4-deoxychorismate + L-Glutamate (R01716, EC 2.6.1.85). Catalysed by para-aminobenzoate synthetase / 4-amino-4-deoxychorismate lyase: pabB (SSA_0413).
* 4-Amino-4-deoxychorismate => 4-Aminobenzoate. 4-Amino-4-deoxychorismate <=> 4-Aminobenzoate + Pyruvate (R05553, EC 4.1.3.38). Catalysed by para-aminobenzoate synthetase / 4-amino-4-deoxychorismate lyase: pabB.
* THF-polyglutamate <=> THF-polyglutamate. ATP + THF-polyglutamate(n) + L-Glutamate <=> ADP + Orthophosphate + THF-polyglutamate(n+1) (R04241, EC 6.3.2.17). Catalysed by dihydrofolate synthase / folylpolyglutamate synthase: SSA_0198, SSA_2237.

Compounds on the reference map, across all species:
GTP; Tetrahydrofolate; 5-Phospho-alpha-D-ribose 1-diphosphate; 4-Hydroxybenzoate; Chorismate; Glycolaldehyde; Dihydrobiopterin; Tetrahydrobiopterin; Dihydrofolate; Folate; 4-Aminobenzoate; Sepiapterin; Dihydropteroate; 5,6,7,8-Tetrahydromethanopterin; 6-(Hydroxymethyl)-7,8-dihydropterin; 2,5-Diamino-6-(5-phospho-D-ribosylamino)pyrimidin-4(3H)-one; Pyrimidodiazepine; 7,8-Dihydrobiopterin; THF-polyglutamate; 6-Pyruvoyltetrahydropterin; 6-Lactoyl-5,6,7,8-tetrahydropterin; 6-Hydroxymethyl-7,8-dihydropterin diphosphate; 7,8-Dihydroneopterin; 7,8-Dihydroneopterin 3'-triphosphate; Formamidopyrimidine nucleoside triphosphate; 2,5-Diaminopyrimidine nucleoside triphosphate; Molybdopterin; Dihydroneopterin phosphate; Neopterin; 7,8-Dihydromethanopterin; 2,5-Diamino-6-(5'-triphosphoryl-3',4'-trihydroxy-2'-oxopentyl)-amino-4-oxopyrimidine; Biopterin; THF-L-glutamate; 4-Amino-4-deoxychorismate; 4a-Hydroxytetrahydrobiopterin; 7-Cyano-7-carbaguanine; 7-Aminomethyl-7-carbaguanine; Molybdoenzyme molybdenum cofactor; Precursor Z; Tetrahydrosarcinapterin; Adenylated molybdopterin; Guanylyl molybdenum cofactor; 6-Carboxy-5,6,7,8-tetrahydropterin; 7-Carboxy-7-carbaguanine; L-threo-Tetrahydrobiopterin; 4-(beta-D-Ribofuranosyl)aniline 5'-phosphate; N-[(7,8-Dihydropterin-6-yl)methyl]-4-(beta-D-ribofuranosyl)aniline 5'-phosphate; 7,8-Dihydroneopterin 2'-phosphate; 7,8-Dihydroneopterin 2',3'-cyclic phosphate; 5,6,7,8-Tetrahydromonapterin; 7,8-Dihydromonapterin; 7,8-Dihydroxanthopterin; 7,8-Dihydromonapterin 3'-triphosphate; 4-(beta-D-Ribofuranosyl)phenol 5'-phosphate; (8S)-3',8-Cyclo-7,8-dihydroguanosine 5'-triphosphate; Cytidylyl molybdenum cofactor; Thio-molybdenum cofactor; 6-(1'-Hydroxy-2'-oxopropyl)-tetrahydropterin

Related pathways:
* Purine metabolism; Benzoate degradation; Phenylalanine, tyrosine and tryptophan biosynthesis; One carbon pool by folate; Methane metabolism
